Organism: Rattus norvegicus (translated from human by orthology)
Evidence: text mining, prediction, high-throughput screens or automatic expansion of pathway diagrams; not curated as such by hand

Text-mined or predicted regulation:
1. Transcription factors without a cited paper, each regulates transcription of [this gene product]: A0A8I5ZMQ8 [ENCODE-proximal, PAZAR, DoRothEA confidence D]; Ets1, Fos, Foxa1, Foxp1, Gata3, Hnf4a [PAZAR, DoRothEA confidence D]; Rad21 [ENCODE-proximal]; Tead2 [ReMap, DoRothEA confidence D]

Target: Tctn3
Identifier: A0A0G2JTR3